# Alanine, aspartate and glutamate metabolism - Arthrobacter jinronghuae
KEGG pathway ajr00250
Organism: Arthrobacter jinronghuae (Prokaryotes > Bacteria > Actinomycetota > Arthrobacter)
Genes are placed on KEGG's reference pathway by orthology. The organism may not use every step.
Class: Metabolism > Amino acid metabolism

[GABA (gamma-Aminobutyrate) shunt (module M00027, complete in this genome)]
1. L-Glutamate => 4-Aminobutanoate. L-Glutamate <=> 4-Aminobutanoate + CO2 (R00261, EC 4.1.1.15). Catalysed by glutamate decarboxylase: N2K98_08730.
2. 4-Aminobutanoate <=> Succinate semialdehyde. 4-Aminobutanoate + 2-Oxoglutarate <=> Succinate semialdehyde + L-Glutamate (R01648, EC 2.6.1.19). Catalysed by 4-aminobutyrate aminotransferase / (S)-3-amino-2-methylpropionate transaminase / 5-aminovalerate transaminase: gabT (N2K98_13915).
3. Succinate semialdehyde => Succinate. Succinate semialdehyde + NAD+ + H2O <=> Succinate + NADH + H+ (R00713, EC 1.2.1.16). Catalysed by succinate-semialdehyde dehydrogenase / glutarate-semialdehyde dehydrogenase: N2K98_04610, N2K98_15440. Alternatively: Succinate semialdehyde + NADP+ + H2O <=> Succinate + NADPH + H+ (R00714, EC 1.2.1.16, 1.2.1.79). Catalysed by succinate-semialdehyde dehydrogenase / glutarate-semialdehyde dehydrogenase: N2K98_04610, N2K98_15440.

[Further reactions]
L-Glutamate <=> Ammonia + 2-Oxoglutarate. L-Glutamate + NAD+ + H2O <=> 2-Oxoglutarate + Ammonia + NADH + H+ (R00243, EC 1.4.1.2). Catalysed by glutamate dehydrogenase: N2K98_12245.
L-Glutamate <=> Ammonia + 2-Oxoglutarate. L-Glutamate + NADP+ + H2O <=> 2-Oxoglutarate + Ammonia + NADPH + H+ (R00248, EC 1.4.1.13, 1.4.1.4). Catalysed by glutamate dehydrogenase (NADP+): gdhA (N2K98_14325); glutamate synthase (NADPH) large chain: gltB (N2K98_08110); glutamate synthase (NADPH) small chain: N2K98_08115.
L-Glutamine + 2-Oxoglutarate => L-Glutamate. 2 L-Glutamate + NADP+ <=> L-Glutamine + 2-Oxoglutarate + NADPH + H+ (R00114, EC 1.4.1.13). Catalysed by glutamate synthase (NADPH) large chain: gltB; glutamate synthase (NADPH) small chain: N2K98_08115.
L-Glutamate => L-Glutamine. ATP + L-Glutamate + Ammonia <=> ADP + Orthophosphate + L-Glutamine (R00253, EC 6.3.1.2). Catalysed by glutamine synthetase: N2K98_06935, glnA (N2K98_06995).
L-Glutamine => Ammonia + L-Glutamate. L-Glutamine + H2O <=> L-Glutamate + Ammonia (R00256, EC 3.5.1.2, 6.3.5.5). Catalysed by glutaminase: glsA (N2K98_03940), glsA (N2K98_08720); carbamoyl-phosphate synthase large subunit: carB (N2K98_09820); carbamoyl-phosphate synthase small subunit: carA (N2K98_09825); phosphoribosylformylglycinamidine synthase subunit PurQ / glutaminase: purQ (N2K98_01005).
L-Glutamine => Carbamoyl phosphate. 2 ATP + L-Glutamine + HCO3- + H2O <=> 2 ADP + Orthophosphate + L-Glutamate + Carbamoyl phosphate (R00575, EC 6.3.5.5). Catalysed by carbamoyl-phosphate synthase large subunit: carB; carbamoyl-phosphate synthase small subunit: carA.
L-Glutamine => D-Glucosamine 6-phosphate. L-Glutamine + D-Fructose 6-phosphate <=> L-Glutamate + D-Glucosamine 6-phosphate (R00768, EC 2.6.1.16). Catalysed by glutamine---fructose-6-phosphate transaminase (isomerizing): glmS (N2K98_13195).
L-Glutamine => 5-Phosphoribosylamine. 5-Phosphoribosylamine + Diphosphate + L-Glutamate <=> L-Glutamine + 5-Phospho-alpha-D-ribose 1-diphosphate + H2O (R01072, EC 2.4.2.14). Catalysed by amidophosphoribosyltransferase: purF (N2K98_14565).
(S)-1-Pyrroline-5-carboxylate <=> L-Glutamate. (S)-1-Pyrroline-5-carboxylate + NAD+ + 2 H2O <=> L-Glutamate + NADH + H+ (R00707, EC 1.2.1.88). Catalysed by RHH-type transcriptional regulator, proline utilization regulon repressor / proline dehydrogenase / delta 1-pyrroline-5-carboxylate dehydrogenase: N2K98_15255.
(S)-1-Pyrroline-5-carboxylate <=> L-Glutamate. (S)-1-Pyrroline-5-carboxylate + NADP+ + 2 H2O <=> L-Glutamate + NADPH + H+ (R00708, EC 1.2.1.88). Catalysed by RHH-type transcriptional regulator, proline utilization regulon repressor / proline dehydrogenase / delta 1-pyrroline-5-carboxylate dehydrogenase: N2K98_15255.
L-Alanine <=> Pyruvate. L-Alanine + 2-Oxoglutarate <=> Pyruvate + L-Glutamate (R00258, EC 2.6.1.2). Catalysed by alanine-synthesizing transaminase: N2K98_12870.
Pyruvate => L-Alanine. L-Alanine + NAD+ + H2O <=> Pyruvate + Ammonia + NADH + H+ (R00396, EC 1.4.1.1). Catalysed by alanine dehydrogenase: ald (N2K98_16440).
L-Aspartate <=> Oxaloacetate. L-Aspartate + 2-Oxoglutarate <=> Oxaloacetate + L-Glutamate (R00355, EC 2.6.1.1). Catalysed by aspartate aminotransferase: N2K98_06035, N2K98_13535.
L-Aspartate => N6-(1,2-Dicarboxyethyl)-AMP. GTP + IMP + L-Aspartate <=> GDP + Orthophosphate + N6-(1,2-Dicarboxyethyl)-AMP (R01135, EC 6.3.4.4). Catalysed by adenylosuccinate synthase: N2K98_00885.
N6-(1,2-Dicarboxyethyl)-AMP => Fumarate. N6-(1,2-Dicarboxyethyl)-AMP <=> Fumarate + AMP (R01083, EC 4.3.2.2). Catalysed by adenylosuccinate lyase: purB (N2K98_16520).
L-Aspartate => N-Carbamoyl-L-aspartate. Carbamoyl phosphate + L-Aspartate <=> Orthophosphate + N-Carbamoyl-L-aspartate (R01397, EC 2.1.3.2). Catalysed by aspartate carbamoyltransferase catalytic subunit: N2K98_09840.
L-Aspartate => N-(L-Arginino)succinate. ATP + L-Citrulline + L-Aspartate <=> AMP + Diphosphate + N-(L-Arginino)succinate (R01954, EC 6.3.4.5). Catalysed by argininosuccinate synthase: N2K98_06385.
N-(L-Arginino)succinate => Fumarate. N-(L-Arginino)succinate <=> Fumarate + L-Arginine (R01086, EC 4.3.2.1). Catalysed by argininosuccinate lyase: argH (N2K98_06390).

[Compounds on the reference map, across all species]
Ammonia; Pyruvate; L-Glutamate; 2-Oxoglutarate; Oxaloacetate; L-Alanine; Succinate; L-Aspartate; L-Glutamine; Fumarate; L-Asparagine; Citrate; Carbamoyl phosphate; Succinate semialdehyde; 4-Aminobutanoate; D-Glucosamine 6-phosphate; D-Aspartate; N-Carbamoyl-L-aspartate; 2-Oxoglutaramate; N-Acetyl-L-aspartate; 2-Oxosuccinamate; 5-Phosphoribosylamine; N-(L-Arginino)succinate; N6-(1,2-Dicarboxyethyl)-AMP; (S)-1-Pyrroline-5-carboxylate; N-Acetylaspartylglutamate; beta-Citryl-L-glutamate; N-Acetylaspartylglutamylglutamate

[Modules complete in this genome]
GABA (gamma-Aminobutyrate) shunt (M00027)

[Related pathways]
Glycolysis / Gluconeogenesis; Citrate cycle (TCA cycle); Arginine biosynthesis; Purine metabolism; Pyrimidine metabolism; Glycine, serine and threonine metabolism; Monobactam biosynthesis; Lysine biosynthesis; Arginine and proline metabolism; Histidine metabolism; beta-Alanine metabolism; Cyanoamino acid metabolism; D-Amino acid metabolism; Glutathione metabolism; Amino sugar and nucleotide sugar metabolism; Pyruvate metabolism; Glyoxylate and dicarboxylate metabolism; Butanoate metabolism; C5-Branched dibasic acid metabolism; Nicotinate and nicotinamide metabolism; Pantothenate and CoA biosynthesis; Porphyrin metabolism; Nitrogen metabolism
